Organism: Streptomyces boncukensis. Proteins placed by automatic annotation (unreviewed entries).

Sub-pathway: 5-aminolevulinate from L-glutamyl-tRNA(Glu)
Step 1 of 2: glutamyl-tRNA reductase (EC 1.2.1.70). Genes: hemA (G5C65_19615, A0A6G4X1I1)
  (S)-4-amino-5-oxopentanoate + tRNA(Glu) + NADP(+) = L-glutamyl-tRNA(Glu) + NADPH + H(+) [RHEA:12344]
Step 2 of 2: glutamate-1-semialdehyde 2,1-aminomutase (EC 5.4.3.8). Genes: hemL (G5C65_06410, A0A6G4WS15)
  (S)-4-amino-5-oxopentanoate = 5-aminolevulinate [RHEA:14265]

Sub-pathway: coproporphyrinogen-III from 5-aminolevulinate
Step 1 of 4: porphobilinogen synthase (EC 4.2.1.24). Genes: hemB (G5C65_19600, A0A6G4WZG7)
  2 5-aminolevulinate = porphobilinogen + 2 H2O + H(+) [RHEA:24064]
Step 4 of 4: uroporphyrinogen decarboxylase (EC 4.1.1.37). Genes: hemE (G5C65_01520, A0A6G4WR82)
  uroporphyrinogen III + 4 H(+) = coproporphyrinogen III + 4 CO2 [RHEA:19865]

Pathway: protoporphyrin-IX biosynthesis (porphyrin-containing compound metabolism) in Streptomyces boncukensis.
